Lipopolysaccharide biosynthesis - Xanthomonas vasicola pv. vasculorum
KEGG pathway xva00540
Organism: Xanthomonas vasicola pv. vasculorum (Prokaryotes > Bacteria > other Gammaproteobacteria > Xanthomonas)
Derived from the reference map by orthology, which does not show that the pathway is active here.
Class: Metabolism > Glycan biosynthesis and metabolism

KDO2-lipid A biosynthesis, Raetz pathway, LpxL-LpxM type (module M00060, partly present)
1. UDP-N-acetyl-alpha-D-glucosamine => UDP-3-O-(3-hydroxytetradecanoyl)-N-acetylglucosamine. (3R)-3-Hydroxytetradecanoyl-[acyl-carrier protein] + UDP-N-acetyl-alpha-D-glucosamine <=> Acyl-carrier protein + UDP-3-O-(3-hydroxytetradecanoyl)-N-acetylglucosamine (R04567, EC 2.3.1.129). Catalysed by UDP-N-acetylglucosamine acyltransferase: C7V42_07660.
2. UDP-3-O-(3-hydroxytetradecanoyl)-N-acetylglucosamine => UDP-3-O-(3-hydroxytetradecanoyl)-D-glucosamine. UDP-3-O-(3-hydroxytetradecanoyl)-N-acetylglucosamine + H2O <=> UDP-3-O-(3-hydroxytetradecanoyl)-D-glucosamine + Acetate (R04587, EC 3.5.1.108). Catalysed by UDP-3-O-[3-hydroxymyristoyl] N-acetylglucosamine deacetylase: C7V42_04370.
3. UDP-3-O-(3-hydroxytetradecanoyl)-D-glucosamine => UDP-2,3-bis(3-hydroxytetradecanoyl)glucosamine. UDP-3-O-(3-hydroxytetradecanoyl)-D-glucosamine + (3R)-3-Hydroxytetradecanoyl-[acyl-carrier protein] <=> UDP-2,3-bis(3-hydroxytetradecanoyl)glucosamine + Acyl-carrier protein (R04550, EC 2.3.1.191). Catalysed by UDP-3-O-[3-hydroxymyristoyl] glucosamine N-acyltransferase: lpxD (C7V42_07670).
4. UDP-2,3-bis(3-hydroxytetradecanoyl)glucosamine => Lipid X. UDP-2,3-bis(3-hydroxytetradecanoyl)glucosamine + H2O <=> UMP + Lipid X (R04549, EC 3.6.1.54). Catalysed by UDP-2,3-diacylglucosamine hydrolase: lpxH (C7V42_05595).
5. UDP-2,3-bis(3-hydroxytetradecanoyl)glucosamine + Lipid X => Lipid A disaccharide. UDP-2,3-bis(3-hydroxytetradecanoyl)glucosamine + Lipid X <=> UDP + Lipid A disaccharide (R04606, EC 2.4.1.182). Catalysed by lipid-A-disaccharide synthase: C7V42_07655.
6. Lipid A disaccharide => 2,3,2'3'-Tetrakis(3-hydroxytetradecanoyl)-D-glucosaminyl-1,6-beta-D-glucosamine 1,4'-bisphosphate. ATP + Lipid A disaccharide <=> ADP + 2,3,2'3'-Tetrakis(3-hydroxytetradecanoyl)-D-glucosaminyl-1,6-beta-D-glucosamine 1,4'-bisphosphate (R04657, EC 2.7.1.130). Catalysed by tetraacyldisaccharide 4'-kinase: C7V42_11255.
7. 2,3,2'3'-Tetrakis(3-hydroxytetradecanoyl)-D-glucosaminyl-1,6-beta-D-glucosamine 1,4'-bisphosphate => 3-Deoxy-D-manno-octulosonyl-lipid IV(A). 2,3,2'3'-Tetrakis(3-hydroxytetradecanoyl)-D-glucosaminyl-1,6-beta-D-glucosamine 1,4'-bisphosphate + CMP-3-deoxy-D-manno-octulosonate <=> 3-Deoxy-D-manno-octulosonyl-lipid IV(A) + CMP (R04658, EC 2.4.99.12). Catalysed by 3-deoxy-D-manno-octulosonic-acid transferase: C7V42_17865.
8. 3-Deoxy-D-manno-octulosonyl-lipid IV(A) => KDO2-lipid IVA. 3-Deoxy-D-manno-octulosonyl-lipid IV(A) + CMP-3-deoxy-D-manno-octulosonate <=> KDO2-lipid IVA + CMP (R05074, EC 2.4.99.13). Catalysed by 3-deoxy-D-manno-octulosonic-acid transferase: C7V42_17865.
9. KDO2-lipid IVA => Lauroyl-KDO2-lipid IV(A). Dodecanoyl-[acyl-carrier protein] + KDO2-lipid IVA <=> Lauroyl-KDO2-lipid IV(A) + Acyl-carrier protein (R05146, EC 2.3.1.241). Catalysed by Kdo2-lipid IVA lauroyltransferase/acyltransferase: C7V42_17870, C7V42_19480.
10. Lauroyl-KDO2-lipid IV(A) => KDO2-lipid A. Reaction R05075. No gene is listed for this step.

Further reactions
1-Dephospho-KDO2-lipid A => 1-PEtN-KDO2-lipid A. Phosphatidylethanolamine + 1-Dephospho-KDO2-lipid A <=> Diacylglycerol + 1-PEtN-KDO2-lipid A (R12202, EC 2.7.8.43). Catalysed by lipid A ethanolaminephosphotransferase: C7V42_06595.
4'-Dephosphorylated 1-PEtN-KDO-lipid A => H. pylori KDO-lipid A. 4'-Dephosphorylated 1-PEtN-KDO-lipid A + H2O <=> H. pylori KDO-lipid A + (R)-3-(Tetradecanoyloxy)hexadecanoic acid (R12204, EC 3.1.1.-). Catalysed by lipid A 3-O-deacylase: C7V42_03645.
3-Deoxy-D-manno-octulosonyl-lipid IV(A) => 4-O-Phospho-alpha-Kdo-(2->6)-lipid IVA. 3-Deoxy-D-manno-octulosonyl-lipid IV(A) + ATP <=> 4-O-Phospho-alpha-Kdo-(2->6)-lipid IVA + ADP (R09767, EC 2.7.1.166). Catalysed by 3-deoxy-D-manno-octulosonic acid kinase: C7V42_05790.
KDO2-lipid A => KDO2-lipid A 1-(2-aminoethyl diphosphate). Phosphatidylethanolamine + KDO2-lipid A <=> Diacylglycerol + KDO2-lipid A 1-(2-aminoethyl diphosphate) (R11555, EC 2.7.8.43). Catalysed by lipid A ethanolaminephosphotransferase: C7V42_06595.
KDO2-lipid A 1-(2-aminoethyl diphosphate) => KDO2-lipid A 1,4'-bis(2-aminoethyl diphosphate). Phosphatidylethanolamine + KDO2-lipid A 1-(2-aminoethyl diphosphate) <=> Diacylglycerol + KDO2-lipid A 1,4'-bis(2-aminoethyl diphosphate) (R11557, EC 2.7.8.43). Catalysed by lipid A ethanolaminephosphotransferase: C7V42_06595.
KDO2-lipid A => 3'-O-Deacylated KDO2-lipid A. KDO2-lipid A + H2O <=> 3'-O-Deacylated KDO2-lipid A + (R)-3-(Tetradecanoyloxy)tetradecanoic acid (R12196, EC 3.1.1.-). Catalysed by lipid A 3-O-deacylase: C7V42_03645.
KDO2-lipid A => (S)-2-Hydroxymyristate-modified lipid A. KDO2-lipid A + 2-Oxoglutarate + Oxygen <=> (S)-2-Hydroxymyristate-modified lipid A + Succinate + CO2 (R12210, EC 1.14.11.-). Catalysed by beta-hydroxylase: lpxO (C7V42_01885).
Octadecanoyl-[acyl-carrier protein] + H. pylori KDO2-lipid IVA <=> Stearoyl-KDO2-lipid IVA + Acyl-carrier protein (R12193, EC 2.3.1.-). Catalysed by Kdo2-lipid IVA lauroyltransferase/acyltransferase: C7V42_17870, C7V42_19480.
3-Deoxy-D-manno-octulosonyl-lipid IV(A) + CMP-3-deoxy-D-manno-octulosonate <=> Di[3-deoxy-D-manno-octulosonyl]-lipid IV(A) + CMP (R06285, EC 2.4.99.13). Catalysed by 3-deoxy-D-manno-octulosonic-acid transferase: C7V42_17865.
